L-asparagine biosynthesis in Oceanisphaera arctica

Class: Amino-acid biosynthesis. Proteins placed by automatic annotation (unreviewed entries).

Sub-pathway: L-asparagine from L-aspartate (ammonia route)
Step 1 of 1: aspartate--ammonia ligase (EC 6.3.1.1). Genes: asnA (UN63_09580, A0A2P5TLS9)
  L-aspartate + NH4(+) + ATP = L-asparagine + AMP + diphosphate + H(+) [RHEA:11372]
